# Twnk
Organism: Rattus norvegicus (translated from human by orthology)
Evidence: text mining, prediction, high-throughput screens or automatic expansion of pathway diagrams; not curated as such by hand
Identifier: D3ZA68

Text-mined or predicted regulation:
1. Transcription factors without a cited paper, each regulates transcription of Twnk: A0A8I5ZMQ8, Ets1, Foxa1 [PAZAR, DoRothEA confidence D]; A6JL60, Myc [ENCODE-proximal]; Nr2c2 [ReMap, DoRothEA confidence D]